Cellular respiration > tricarboxylic acid cycle > succinate dehydrogenase complex > assembly > flavinylation factor (SDHAF2)
Petunia axillaris, MapMan bin assignment (PLAZA 5.0)

Identifier: 2.3.6.2.1
Parent bin: Cellular respiration > tricarboxylic acid cycle > succinate dehydrogenase complex > assembly

Genes assigned to this bin (1):
- Peaxi162Scf00314g00750
